RNA processing > RNA surveillance > exosome complex > associated co-factor activities > regulatory cofactor (RST1)
Glycine max, MapMan bin assignment (PLAZA 5.0)

Identifier: 16.4.1.2.7
Parent bin: RNA processing > RNA surveillance > exosome complex > associated co-factor activities

Genes assigned to this bin (1):
- LOC100775274 (protein RST1)
